# Protein translocation > nucleus > nucleocytoplasmic transport > nuclear pore complex (NPC) > nuclear basket > nucleoporin (NUP1/NUP136)

Organism: Triticum turgidum
Source: MapMan bin assignment (PLAZA 5.0)

Genes assigned to this bin (4):
TRITD5Av1G086340, TRITD5Av1G215620, TRITD5Bv1G055250, TRITD5Bv1G212010

Identifier: 23.5.1.1.5.3
Parent bin: Protein translocation > nucleus > nucleocytoplasmic transport > nuclear pore complex (NPC) > nuclear basket
